AGORA2 Flavonifractor plautii YL31: Pentose and glucuronate interconversions
Organism: Flavonifractor plautii YL31
7 reactions and 8 genes.

- D-glucuronate ⇌ D-Fructuronate in the cytosol. glucuronate isomerase (D-glucuronate) (EC 5.3.1.12), encoded by Flavonifractor_plautii_YL31__.RAST.CDS.3476.
- D-Mannonate + NAD+ ⇌ D-Fructuronate + H+ + NADH in the cytosol. Mannonate oxidoreductase (EC 1.1.1.57), encoded by Flavonifractor_plautii_YL31__.RAST.CDS.3468.
- D-Galacturonate ⇌ D-Tagaturonate in the cytosol. glucuronate isomerase (D-galacturonate) (EC 5.3.1.12), encoded by Flavonifractor_plautii_YL31__.RAST.CDS.3476.
- D-Altronate + NAD+ ⇌ H+ + NADH + D-Tagaturonate in the cytosol. tagaturonate reductase (EC 1.1.1.58), encoded by Flavonifractor_plautii_YL31__.RAST.CDS.3479.
- H+ + (R)-lactaldehyde + NADPH ⇌ (R)-propane-1,2-diol + NADP+ in the cytosol. Lacaldehyde reductase (R-propane-1,2-diol forming), NADPH (EC 1.1.1.21), encoded by Flavonifractor_plautii_YL31__.RAST.CDS.490.
- D-Mannonate → 2-Dehydro-3-deoxy-D-gluconate + H2O in the cytosol. D-mannonate hydrolyase (EC 4.2.1.8), encoded by Flavonifractor_plautii_YL31__.RAST.CDS.3449 or Flavonifractor_plautii_YL31__.RAST.CDS.3467 or Flavonifractor_plautii_YL31__.RAST.CDS.150.
- 2-Dehydro-3-deoxy-D-gluconate + ATP → 2-Dehydro-3-deoxy-D-gluconate 6-phosphate + ADP + H+ in the cytosol. 2-dehydro-3-deoxygluconokinase (EC 2.7.1.178, 2.7.1.45), encoded by Flavonifractor_plautii_YL31__.RAST.CDS.3465.